UDP-N-acetyl-D-glucosamine biosynthesis II in Fistulifera solaris
Subsystem of 16bestgem Fistulifera solaris, a genome-scale metabolic model of Fistulifera solaris. It holds 5 reactions and 40 genes.

- D-glucopyranose + ATP → D-glucopyranose 6-phosphate + ADP + H+ in the cytosol. glucokinase, encoded by (FisN_17Lh032 and FisN_17Hh032) or (FisN_32Lh071 and FisN_32Hh071) or (FisN_3Hh515 and FisN_3Lh515).
- α-D-glucose 6-phosphate ⇌ β-D-fructofuranose 6-phosphate in the cytosol. glucose-6-phosphate isomerase, encoded by (FisN_UnNu049 and FisN_12Hu384 and FisN_1Lh457 and FisN_1Hh457) or (FisN_1Lh246 and FisN_1Hh246) or (FisN_7Lh312 and FisN_7Hh312 and FisN_1Hh456 and FisN_1Lh456) or (FisN_7Hh312 and FisN_1Hh456 and FisN_UnNu049 and FisN_12Hu384 and FisN_1Hh457 and FisN_1Lh457 and FisN_7Lh312 and FisN_1Lh456) or (FisN_1Hh456 and FisN_1Lh456) or (FisN_1Lh457 and FisN_1Hh457) or (FisN_UnNu049 and FisN_12Hu384) or (FisN_21Hh270 and FisN_21Lh270) or (FisN_7Lh312 and FisN_7Hh312).
- β-D-fructofuranose 6-phosphate + L-glutamine ⇌ D-glucosamine 6-phosphate + L-glutamate in the cytosol. glucosamine--fructose-6-phosphate aminotransferase, encoded by (FisN_18Lh193 and FisN_18Hh193) or (FisN_40Lh010 and FisN_40Hh010 and FisN_11Lh320 and FisN_2Lh422 and FisN_11Hh320 and FisN_2Hh422) or (FisN_13Lh055 and FisN_13Hh055) or (FisN_2Lh422 and FisN_2Hh422) or (FisN_11Hh320 and FisN_11Lh320 and FisN_40Lh010 and FisN_40Hh010).
- N-acetyl-D-glucosamine 6-phosphate ⇌ N-acetyl-α-D-glucosamine 1-phosphate in the cytosol. phosphoacetylglucosamine mutase, encoded by (FisN_8Lh190 and FisN_8Hh190) or (FisN_9Lh007 and FisN_9Hh007).
- UTP + N-acetyl-α-D-glucosamine 1-phosphate + H+ → UDP-N-acetyl-α-D-glucosamine + diphosphate in the cytosol. UDP-N-acetylglucosamine/UDP-N- acetylgalactosamine diphosphorylase, encoded by (FisN_22Lh192 and FisN_22Hh192) or (FisN_13Hh252 and FisN_13Lh252) or (FisN_1Hh620 and FisN_1Lh620) or (FisN_2Hh355 and FisN_2Lh355) or (FisN_13Hh252 and FisN_13Lh252 and FisN_22Lh192 and FisN_22Hh192).

Genes: FisN_17Lh032, FisN_17Hh032, FisN_32Lh071, FisN_32Hh071, FisN_3Hh515, FisN_3Lh515, FisN_18Lh193, FisN_18Hh193, FisN_40Lh010, FisN_40Hh010, FisN_11Lh320, FisN_2Lh422, FisN_11Hh320, FisN_2Hh422, FisN_13Lh055, FisN_13Hh055, FisN_22Lh192, FisN_22Hh192, FisN_13Hh252, FisN_13Lh252, FisN_1Hh620, FisN_1Lh620, FisN_2Hh355, FisN_2Lh355, FisN_UnNu049, FisN_12Hu384, FisN_1Lh457, FisN_1Hh457, FisN_1Lh246, FisN_1Hh246, FisN_7Lh312, FisN_7Hh312, FisN_1Hh456, FisN_1Lh456, FisN_21Hh270, FisN_21Lh270, FisN_8Lh190, FisN_8Hh190, FisN_9Lh007, FisN_9Hh007